DNA replication in Acidianus infernus

Class: Genetic information processing. Proteins placed by automatic annotation (unreviewed entries).

Member: ribonucleoside-diphosphate reductase (EC 1.17.4.1). Genes: D1867_01260 (A0A6A9Q9L7)
  a 2'-deoxyribonucleoside 5'-diphosphate + [thioredoxin]-disulfide + H2O = a ribonucleoside 5'-diphosphate + [thioredoxin]-dithiol [RHEA:23252]
